Organism: Ananas comosus
Source: MapMan bin assignment (PLAZA 5.0)

Genes assigned to this bin (1):
- LOC109725029 (thermospermine synthase ACAULIS5)

MapMan bin: Polyamine metabolism > spermidine biosynthesis > thermospermine synthase
Identifier: 8.2.4
Parent bin: Polyamine metabolism > spermidine biosynthesis
